Organism: Reichenbachiella agariperforans. Proteins placed by automatic annotation (unreviewed entries).

Sub-pathway: L-homocysteine from O-succinyl-L-homoserine
Step 1 of 1. Genes: metZ (SAMN04488028_103323, A0A1M6QH88)
  O-succinyl-L-homoserine + hydrogen sulfide = L-homocysteine + succinate [RHEA:27826]

Sub-pathway: L-homoserine from L-aspartate
Step 1 of 3: aspartate kinase (EC 2.7.2.4). Genes: SAMN04488028_10220 (A0A1M6MZ73)
  L-aspartate + ATP = 4-phospho-L-aspartate + ADP [RHEA:23776]
Step 1 of 3: aspartate kinase (EC 2.7.2.4); homoserine dehydrogenase (EC 1.1.1.3). Genes: SAMN04488028_10429 (A0A1M6R3W1)
  L-aspartate + ATP = 4-phospho-L-aspartate + ADP [RHEA:23776]
  L-homoserine + NAD(+) = L-aspartate 4-semialdehyde + NADH + H(+) [RHEA:15757]
  L-homoserine + NADP(+) = L-aspartate 4-semialdehyde + NADPH + H(+) [RHEA:15761]
Step 2 of 3: aspartate-semialdehyde dehydrogenase (EC 1.2.1.11). Genes: asd (SAMN04488028_10666, A0A1M6TJ95)
  L-aspartate 4-semialdehyde + phosphate + NADP(+) = 4-phospho-L-aspartate + NADPH + H(+) [RHEA:24284]
Step 3 of 3: homoserine dehydrogenase (EC 1.1.1.3). Genes: SAMN04488028_103374 (A0A1M6QLM1)
  L-homoserine + NADP(+) = L-aspartate 4-semialdehyde + NADPH + H(+) [RHEA:15761]

Sub-pathway: L-methionine from L-homocysteine (MetE route)
Step 1 of 1: 5-methyltetrahydropteroyltriglutamate--homocysteine S-methyltransferase (EC 2.1.1.14). Genes: metE (SAMN04488028_10617, A0A1M6TF59)
  5-methyltetrahydropteroyltri-L-glutamate + L-homocysteine = tetrahydropteroyltri-L-glutamate + L-methionine [RHEA:21196]

Sub-pathway: L-methionine from L-homocysteine (MetH route)
Step 1 of 1: methionine synthase (EC 2.1.1.13). Genes: SAMN04488028_101594 (A0A1M6KIV8)
  (6S)-5-methyl-5,6,7,8-tetrahydrofolate + L-homocysteine = (6S)-5,6,7,8-tetrahydrofolate + L-methionine [RHEA:11172]

Sub-pathway: O-acetyl-L-homoserine from L-homoserine
Step 1 of 1: homoserine O-acetyltransferase (EC 2.3.1.31). Genes: metXA (SAMN04488028_103322, A0A1M6QGV6)
  L-homoserine + acetyl-CoA = O-acetyl-L-homoserine + CoA [RHEA:13701]

Pathway: L-methionine biosynthesis via de novo pathway (amino-acid biosynthesis) in Reichenbachiella agariperforans.
